A KEGG organism pathway
Organism: Thiopseudomonas alkaliphila (Prokaryotes > Bacteria > other Gammaproteobacteria > Thiopseudomonas)
Projected from a reference pathway through KEGG orthologs, so not all of it need apply to this organism.

Reaction sequence 1:
1) UDP-glucose => UDP-glucuronate. UDP-glucose + H2O + 2 NAD+ <=> UDP-glucuronate + 2 NADH + 2 H+ (R00286, EC 1.1.1.22). Catalysed by UDPglucose 6-dehydrogenase: AKN87_11430.
2) UDP-glucuronate <=> UDP-D-galacturonate (R01385, EC 5.1.3.6). Catalysed by UDP-glucuronate 4-epimerase: AKN87_11425.

Name of this pathway: Ascorbate and aldarate metabolism - Thiopseudomonas alkaliphila
KEGG pathway pbb00053
Class: Metabolism > Carbohydrate metabolism

Modules complete in this genome:
- UDP-GlcA/GalA biosynthesis, UDP-Glc => UDP-GlcA => UDP-GalA (M00999)
